Fatty acid degradation - Aspergillus nidulans
KEGG pathway ani00071
Organism: Aspergillus nidulans (Eukaryotes > Fungi > Ascomycetes > Eurotiomycetes)
Projected from a reference pathway through KEGG orthologs, so not all of it need apply to this organism.
Class: Metabolism > Lipid metabolism

## beta-Oxidation (module M00087, complete in this genome)
(1) Palmitoyl-CoA => trans-Hexadec-2-enoyl-CoA. Palmitoyl-CoA + FAD <=> trans-Hexadec-2-enoyl-CoA + FADH2 (R01279, EC 1.3.3.6, 1.3.8.7). Catalysed by acyl-CoA oxidase: ANIA_06752; acyl-CoA dehydrogenase: ANIA_06761, ANIA_10834.
(2) trans-Hexadec-2-enoyl-CoA <=> (S)-3-Hydroxyhexadecanoyl-CoA. (S)-3-Hydroxyhexadecanoyl-CoA <=> trans-Hexadec-2-enoyl-CoA + H2O (R04738, EC 4.2.1.17). Catalysed by enoyl-CoA hydratase: ANIA_05916, ANIA_09128.
(3) (S)-3-Hydroxyhexadecanoyl-CoA <=> 3-Oxopalmitoyl-CoA. (S)-3-Hydroxyhexadecanoyl-CoA + NAD+ <=> 3-Oxopalmitoyl-CoA + NADH + H+ (R04737, EC 1.1.1.35). Catalysed by 3-hydroxyacyl-CoA dehydrogenase: ANIA_07238.
(4) 3-Oxopalmitoyl-CoA <=> Tetradecanoyl-CoA + Acetyl-CoA. Tetradecanoyl-CoA + Acetyl-CoA <=> CoA + 3-Oxopalmitoyl-CoA (R03991, EC 2.3.1.16). Catalysed by acetyl-CoA acyltransferase 1: ANIA_04009, ANIA_05646, ANIA_05698.
(5) Tetradecanoyl-CoA => trans-Tetradec-2-enoyl-CoA. Tetradecanoyl-CoA + FAD <=> trans-Tetradec-2-enoyl-CoA + FADH2 (R03990, EC 1.3.3.6, 1.3.8.7). Catalysed by acyl-CoA oxidase: ANIA_06752; acyl-CoA dehydrogenase: ANIA_06761, ANIA_10834.
(6) trans-Tetradec-2-enoyl-CoA <=> (S)-3-Hydroxytetradecanoyl-CoA. (S)-3-Hydroxytetradecanoyl-CoA <=> trans-Tetradec-2-enoyl-CoA + H2O (R04740, EC 4.2.1.17). Catalysed by enoyl-CoA hydratase: ANIA_05916, ANIA_09128.
(7) (S)-3-Hydroxytetradecanoyl-CoA <=> 3-Oxotetradecanoyl-CoA. (S)-3-Hydroxytetradecanoyl-CoA + NAD+ <=> 3-Oxotetradecanoyl-CoA + NADH (R04739, EC 1.1.1.35). Catalysed by 3-hydroxyacyl-CoA dehydrogenase: ANIA_07238.
(8) 3-Oxotetradecanoyl-CoA <=> Lauroyl-CoA + Acetyl-CoA. Lauroyl-CoA + Acetyl-CoA <=> CoA + 3-Oxotetradecanoyl-CoA (R03858, EC 2.3.1.16). Catalysed by acetyl-CoA acyltransferase 1: ANIA_04009, ANIA_05646, ANIA_05698.
(9) Lauroyl-CoA => 2-trans-Dodecenoyl-CoA. Lauroyl-CoA + FAD <=> 2-trans-Dodecenoyl-CoA + FADH2 (R03857, EC 1.3.3.6, 1.3.8.7). Catalysed by acyl-CoA oxidase: ANIA_06752; acyl-CoA dehydrogenase: ANIA_06761, ANIA_10834.
(10) 2-trans-Dodecenoyl-CoA <=> (S)-3-Hydroxydodecanoyl-CoA. (S)-3-Hydroxydodecanoyl-CoA <=> 2-trans-Dodecenoyl-CoA + H2O (R04170, EC 4.2.1.17). Catalysed by enoyl-CoA hydratase: ANIA_05916, ANIA_09128.
(11) (S)-3-Hydroxydodecanoyl-CoA <=> 3-Oxododecanoyl-CoA. (S)-3-Hydroxydodecanoyl-CoA + NAD+ <=> 3-Oxododecanoyl-CoA + NADH + H+ (R04741, EC 1.1.1.35). Catalysed by 3-hydroxyacyl-CoA dehydrogenase: ANIA_07238.
(12) 3-Oxododecanoyl-CoA <=> Decanoyl-CoA + Acetyl-CoA. Decanoyl-CoA + Acetyl-CoA <=> CoA + 3-Oxododecanoyl-CoA (R04742, EC 2.3.1.16). Catalysed by acetyl-CoA acyltransferase 1: ANIA_04009, ANIA_05646, ANIA_05698.
(13) Decanoyl-CoA => trans-Dec-2-enoyl-CoA. Decanoyl-CoA + FAD <=> trans-Dec-2-enoyl-CoA + FADH2 (R04754, EC 1.3.3.6, 1.3.8.7). Catalysed by acyl-CoA oxidase: ANIA_06752; acyl-CoA dehydrogenase: ANIA_06761, ANIA_10834.
(14) trans-Dec-2-enoyl-CoA <=> (S)-Hydroxydecanoyl-CoA. (S)-Hydroxydecanoyl-CoA <=> trans-Dec-2-enoyl-CoA + H2O (R04744, EC 4.2.1.17). Catalysed by enoyl-CoA hydratase: ANIA_05916, ANIA_09128.
(15) (S)-Hydroxydecanoyl-CoA <=> 3-Oxodecanoyl-CoA. (S)-Hydroxydecanoyl-CoA + NAD+ <=> 3-Oxodecanoyl-CoA + NADH + H+ (R04743, EC 1.1.1.35). Catalysed by 3-hydroxyacyl-CoA dehydrogenase: ANIA_07238.
(16) 3-Oxodecanoyl-CoA <=> Octanoyl-CoA + Acetyl-CoA. Octanoyl-CoA + Acetyl-CoA <=> CoA + 3-Oxodecanoyl-CoA (R03778, EC 2.3.1.16). Catalysed by acetyl-CoA acyltransferase 1: ANIA_04009, ANIA_05646, ANIA_05698.
(17) Octanoyl-CoA => trans-Oct-2-enoyl-CoA. Octanoyl-CoA + FAD <=> trans-Oct-2-enoyl-CoA + FADH2 (R03777, EC 1.3.3.6, 1.3.8.7). Catalysed by acyl-CoA oxidase: ANIA_06752; acyl-CoA dehydrogenase: ANIA_06761, ANIA_10834.
(18) trans-Oct-2-enoyl-CoA <=> (S)-3-Hydroxyoctanoyl-CoA. (S)-3-Hydroxyoctanoyl-CoA <=> trans-Oct-2-enoyl-CoA + H2O (R04746, EC 4.2.1.17). Catalysed by enoyl-CoA hydratase: ANIA_05916, ANIA_09128.
(19) (S)-3-Hydroxyoctanoyl-CoA <=> 3-Oxooctanoyl-CoA. (S)-3-Hydroxyoctanoyl-CoA + NAD+ <=> 3-Oxooctanoyl-CoA + NADH + H+ (R04745, EC 1.1.1.35). Catalysed by 3-hydroxyacyl-CoA dehydrogenase: ANIA_07238.
(20) 3-Oxooctanoyl-CoA <=> Hexanoyl-CoA + Acetyl-CoA. Hexanoyl-CoA + Acetyl-CoA <=> CoA + 3-Oxooctanoyl-CoA (R04747, EC 2.3.1.16). Catalysed by acetyl-CoA acyltransferase 1: ANIA_04009, ANIA_05646, ANIA_05698.
(21) Hexanoyl-CoA => trans-Hex-2-enoyl-CoA. Hexanoyl-CoA + FAD <=> trans-Hex-2-enoyl-CoA + FADH2 (R04751, EC 1.3.3.6, 1.3.8.5, 1.3.8.7). Catalysed by acyl-CoA oxidase: ANIA_06752; acyl-CoA dehydrogenase: ANIA_06761, ANIA_10834; short-chain 2-methylacyl-CoA dehydrogenase: ANIA_00824.
(22) trans-Hex-2-enoyl-CoA <=> (S)-Hydroxyhexanoyl-CoA. (S)-Hydroxyhexanoyl-CoA <=> trans-Hex-2-enoyl-CoA + H2O (R04749, EC 4.2.1.17). Catalysed by enoyl-CoA hydratase: ANIA_05916, ANIA_09128.
(23) (S)-Hydroxyhexanoyl-CoA <=> 3-Oxohexanoyl-CoA. (S)-Hydroxyhexanoyl-CoA + NAD+ <=> 3-Oxohexanoyl-CoA + NADH + H+ (R04748, EC 1.1.1.35). Catalysed by 3-hydroxyacyl-CoA dehydrogenase: ANIA_07238.
(24) 3-Oxohexanoyl-CoA <=> Butanoyl-CoA + Acetyl-CoA. Acetyl-CoA + Butanoyl-CoA <=> CoA + 3-Oxohexanoyl-CoA (R01177, EC 2.3.1.16, 2.3.1.9). Catalysed by acetyl-CoA C-acetyltransferase: ANIA_01409, ANIA_10512; acetyl-CoA acyltransferase 1: ANIA_04009, ANIA_05646, ANIA_05698.
(25) Butanoyl-CoA => Crotonoyl-CoA. Butanoyl-CoA + FAD <=> FADH2 + Crotonoyl-CoA (R01175, EC 1.3.3.6, 1.3.8.7). Catalysed by acyl-CoA oxidase: ANIA_06752; acyl-CoA dehydrogenase: ANIA_06761, ANIA_10834; short-chain 2-methylacyl-CoA dehydrogenase: ANIA_00824.
(26) Crotonoyl-CoA <=> (S)-3-Hydroxybutanoyl-CoA. (S)-3-Hydroxybutanoyl-CoA <=> Crotonoyl-CoA + H2O (R03026, EC 4.2.1.17). Catalysed by enoyl-CoA hydratase: ANIA_05916, ANIA_09128.
(27) (S)-3-Hydroxybutanoyl-CoA <=> Acetoacetyl-CoA. (S)-3-Hydroxybutanoyl-CoA + NAD+ <=> Acetoacetyl-CoA + NADH + H+ (R01975, EC 1.1.1.35). Catalysed by 3-hydroxyacyl-CoA dehydrogenase: ANIA_07238.
(28) Acetoacetyl-CoA <=> Acetyl-CoA. 2 Acetyl-CoA <=> CoA + Acetoacetyl-CoA (R00238, EC 2.3.1.16, 2.3.1.9). Catalysed by acetyl-CoA C-acetyltransferase: ANIA_01409, ANIA_10512; acetyl-CoA acyltransferase 1: ANIA_04009, ANIA_05646, ANIA_05698.

## Further reactions
Hexadecanoic acid <=> Palmitoyl-CoA. ATP + Hexadecanoic acid + CoA <=> AMP + Palmitoyl-CoA + Diphosphate (R01280, EC 6.2.1.3). Catalysed by long-chain-fatty-acid---CoA ligase: ANIA_06014, ANIA_08280.
Glutaryl-CoA => Crotonoyl-CoA. Glutaryl-CoA + FAD <=> FADH2 + Crotonoyl-CoA + CO2 (R02487, EC 1.3.8.6). Catalysed by glutaryl-CoA dehydrogenase: ANIA_02762.
cis,cis-3,6-Dodecadienoyl-CoA <=> trans,cis-Lauro-2,6-dienoyl-CoA (R04756, EC 5.3.3.8). Catalysed by Delta3-Delta2-enoyl-CoA isomerase: ANIA_01078.
Primary alcohol <=> Aldehyde. Primary alcohol + NAD+ <=> Aldehyde + NADH + H+ (R00623, EC 1.1.1.1). Catalysed by S-(hydroxymethyl)glutathione dehydrogenase / alcohol dehydrogenase: ANIA_07632; alcohol dehydrogenase, propanol-preferring: ANIA_00024, ANIA_02061, ANIA_02286, ANIA_03741, ANIA_08979.
Aldehyde <=> Fatty acid. Aldehyde + NAD+ + H2O <=> Fatty acid + NADH + H+ (R00631, EC 1.2.1.3). Catalysed by aldehyde dehydrogenase (NAD+): ANIA_00554, ANIA_01689, ANIA_04054, ANIA_04126, ANIA_05435, ANIA_08985, ANIA_09034.
Fatty acid => alpha-Hydroxy fatty acid. [Reduced NADPH---hemoprotein reductase] + Fatty acid + Oxygen <=> alpha-Hydroxy fatty acid + [Oxidized NADPH---hemoprotein reductase] + H2O (R04121, EC 1.14.14.1). Catalysed by cytochrome P450 / NADPH-cytochrome P450 reductase: ANIA_06835.

## Compounds on the reference map, across all species
CoA; Acetyl-CoA; Aldehyde; Butanoyl-CoA; Palmitoyl-CoA; Fatty acid; Primary alcohol; Acyl-carrier protein; Hexadecanoic acid; Acetoacetyl-CoA; Reduced rubredoxin; Oxidized rubredoxin; Glutarate; Hexadecanal; Glutaryl-CoA; Long-chain fatty acid; 1-Hexadecanol; Crotonoyl-CoA; (S)-3-Hydroxybutanoyl-CoA; Alkane; Lauroyl-CoA; Octanoyl-CoA; Tetradecanoyl-CoA; L-Palmitoylcarnitine; 2-trans-Dodecenoyl-CoA; omega-Hydroxy fatty acid; (R)-3-Hydroxybutanoyl-CoA; alpha-Hydroxy fatty acid; (S)-3-Hydroxyhexadecanoyl-CoA; 3-Oxopalmitoyl-CoA; (S)-3-Hydroxytetradecanoyl-CoA; 3-Oxotetradecanoyl-CoA; (S)-3-Hydroxydodecanoyl-CoA; 3-Oxododecanoyl-CoA; (S)-Hydroxydecanoyl-CoA; 3-Oxodecanoyl-CoA; (S)-3-Hydroxyoctanoyl-CoA; 3-Oxooctanoyl-CoA; (S)-Hydroxyhexanoyl-CoA; 3-Oxohexanoyl-CoA; Hexanoyl-CoA; trans-Hex-2-enoyl-CoA; trans-Hexadec-2-enoyl-CoA; trans-Tetradec-2-enoyl-CoA; Decanoyl-CoA; trans-Dec-2-enoyl-CoA; trans-Oct-2-enoyl-CoA; trans,cis-Lauro-2,6-dienoyl-CoA; cis,cis-3,6-Dodecadienoyl-CoA; Long-chain acyl-[acyl-carrier protein]

## Modules complete in this genome
beta-Oxidation, acyl-CoA synthesis (M00086)
beta-Oxidation (M00087)

## Related pathways
Citrate cycle (TCA cycle); Fatty acid biosynthesis; Fatty acid elongation; Glycerolipid metabolism; Glyoxylate and dicarboxylate metabolism; Butanoate metabolism
